RNA biosynthesis > DNA-dependent RNA polymerase (Pol) complexes > Pol IV catalytic components > subunit 2
Magnolia biondii, MapMan bin assignment (PLAZA 5.0)

Identifier: 15.1.4.2
Parent bin: RNA biosynthesis > DNA-dependent RNA polymerase (Pol) complexes > Pol IV catalytic components

Genes assigned to this bin (1):
- MBI05_g00401_MAGBIO
